Insect hormone biosynthesis - Plectropomus leopardus (leopard coralgrouper)
KEGG pathway plep00981
Organism: Plectropomus leopardus (leopard coralgrouper) (Eukaryotes > Animals > Fishes > other Teleostei)
Genes are placed on KEGG's reference pathway by orthology. The organism may not use every step.
Class: Metabolism > Metabolism of terpenoids and polyketides

## Reactions
2-trans,6-trans-Farnesal => Farnesoic acid. 2-trans,6-trans-Farnesal + NAD+ + H2O <=> Farnesoic acid + NADH + H+ (R08146, EC 1.2.1.3). Catalysed by aldehyde dehydrogenase (NAD+): aldh3a2a (121943307), 121943398, 121945102, aldh3a2b (121952880).
Cholesterol => 7-Dehydrocholesterol. Cholesterol + Oxygen + NADH + H+ <=> 7-Dehydrocholesterol + NAD+ + 2 H2O (R11007, EC 1.14.19.21). Catalysed by cholesterol 7-desaturase: zgc:92275 (121960166).
Cholesterol => 7-Dehydrocholesterol. Cholesterol + Oxygen + NADPH + H+ <=> 7-Dehydrocholesterol + NADP+ + 2 H2O (R11008, EC 1.14.19.21). Catalysed by cholesterol 7-desaturase: zgc:92275.
